Organism: Corynebacterium comes. Proteins placed by automatic annotation (unreviewed entries).

Sub-pathway: D-ribose 5-phosphate from beta-D-ribopyranose
Step 2 of 2: ribokinase (EC 2.7.1.15). Genes: rbsK (CETAM_09940, A0A6B8VZT7)
  D-ribose + ATP = D-ribose 5-phosphate + ADP + H(+) [RHEA:13697]

Pathway: D-ribose degradation (carbohydrate metabolism) in Corynebacterium comes.
